Organism: Secale cereale
Source: MapMan bin assignment (PLAZA 5.0)

Genes assigned to this bin (12):
GWHGASIY017648, GWHGASIY039091, GWHGASIY025217, GWHGASIY041575, GWHGASIY010727, GWHGASIY010624, GWHGASIY020130, GWHGASIY006112, GWHGASIY006108, GWHGASIY020132, GWHGASIY008861, GWHGASIY037492

MapMan bin: Redox homeostasis > ascorbate-based redox regulation > ascorbate peroxidase (APX)
Identifier: 10.5.1
Parent bin: Redox homeostasis > ascorbate-based redox regulation
